Chorismate biosynthesis in Allorhizobium ampelinum S4

Class: Metabolic intermediate biosynthesis. Proteins placed by automatic annotation (unreviewed entries).

Sub-pathway: chorismate from D-erythrose 4-phosphate and phosphoenolpyruvate
Step 2 of 7: 3-dehydroquinate synthase (EC 4.2.3.4). Genes: aroB (Avi_4051, B9JTM0)
  7-phospho-2-dehydro-3-deoxy-D-arabino-heptonate = 3-dehydroquinate + phosphate [RHEA:21968]
Step 3 of 7: 3-dehydroquinate dehydratase (EC 4.2.1.10). Genes: aroQ (Avi_1789, B9JVK5), aroQ (Avi_5453, B9K126)
  3-dehydroquinate = 3-dehydroshikimate + H2O [RHEA:21096]
Step 4 of 7: shikimate dehydrogenase (NADP(+)) (EC 1.1.1.25). Genes: aroE (Avi_0004, B9JXU1), aroE (Avi_5454, B9K127)
  shikimate + NADP(+) = 3-dehydroshikimate + NADPH + H(+) [RHEA:17737]
Step 5 of 7: shikimate kinase (EC 2.7.1.71). Genes: aroK (Avi_4053, B9JTM1)
  shikimate + ATP = 3-phosphoshikimate + ADP + H(+) [RHEA:13121]
Step 6 of 7: 3-phosphoshikimate 1-carboxyvinyltransferase (EC 2.5.1.19). Genes: aroA (Avi_0955, B9JSH6)
  3-phosphoshikimate + phosphoenolpyruvate = 5-O-(1-carboxyvinyl)-3-phosphoshikimate + phosphate [RHEA:21256]
